EMBL GEMs Microbulbifer yueqingensis CGMCC 1 10658: Alanine and Aspartate Metabolism
Organism: Microbulbifer yueqingensis CGMCC 1 10658
7 reactions and 10 genes.
The model file names no subsystems; reactions are grouped by the subsystem or pathway that their identifiers have in BiGG, VMH, KEGG or MetaCyc, so a group may be only a fragment of its pathway.

reaction | equation | compartment | EC | gene rule | PMID
ALAR: Alanine racemase | L-Alanine ⇌ D-Alanine | cytosol | 5.1.1.1 | WP_091517143.1 | -
ALATA_L: L-alanine transaminase | 2-Oxoglutarate + L-Alanine ⇌ L-Glutamate + Pyruvate | cytosol | 2.6.1.2 | WP_091509454.1 or WP_091513155.1 | -
ASPTA: Aspartate transaminase | 2-Oxoglutarate + L-Aspartate ⇌ L-Glutamate + Oxaloacetate | cytosol | 2.6.1.1 | WP_091508311.1 or WP_091509454.1 or WP_091511305.1 or WP_091513155.1 | -
ASADi: Aspartate semialdehyde dehydrogenase  irreversible | 4-Phospho-L-aspartate + H+ + NADPH → L-Aspartate 4-semialdehyde + NADP+ + Phosphate | cytosol | 1.2.1.11 | WP_091507286.1 | -
ASNN: L-asparaginase | L-Asparagine + H2O → L-Aspartate + Ammonium | cytosol | 3.5.1.38 | WP_091513030.1 or WP_091515558.1 | -
ASPO1: L-aspartate oxidase | L-Aspartate + H2O + O2 → Hydrogen peroxide + Ammonium + Oxaloacetate | cytosol | 1.4.3.2 | WP_091506790.1 | -
ASPT: L-aspartase | L-Aspartate → Fumarate + Ammonium | cytosol | 4.3.1.1 | WP_091506477.1 | -

Genes: WP_091517143.1, WP_091509454.1, WP_091513155.1, WP_091507286.1, WP_091513030.1, WP_091515558.1, WP_091506790.1, WP_091506477.1, WP_091508311.1, WP_091511305.1